AGORA2 Dialister pneumosintes F0677: Exchange/demand reaction
Organism: Dialister pneumosintes F0677
83 reactions and 104 genes.

1. Demand for ATP, Cytosolic (DM_atp_c_)
   ATP + H2O → ADP + H+ + phosphate  (cytosol)

2. DNA replication (dreplication)
   → DNA replication  (cytosol)
   Genes: BCB69_RS01625 and BCB69_RS05770 and BCB69_RS03750 and unknown gene and BCB69_RS03350 and BCB69_RS01815 and unknown genes and BCB69_RS04205 and BCB69_RS02495 and BCB69_RS01280 and unknown gene and (BCB69_RS01710 or BCB69_RS02040) and BCB69_RS00440 and unknown gene and BCB69_RS01620 and BCB69_RS00765 and BCB69_RS03745 and unknown gene and BCB69_RS05775 and BCB69_RS01210 and unknown gene and BCB69_RS02335

3. Protein biosynthesis (pbiosynthesis)
   → Protein biosynthesis  (cytosol)
   Genes: BCB69_RS03730 and BCB69_RS00850 and BCB69_RS00800 and BCB69_RS03055 and BCB69_RS04335 and BCB69_RS03700 and (BCB69_RS02780 or BCB69_RS02910) and BCB69_RS00840 and BCB69_RS03695 and BCB69_RS05040 and BCB69_RS03665 and BCB69_RS00880 and BCB69_RS00885 and BCB69_RS00740 and BCB69_RS02130 and BCB69_RS06375 and BCB69_RS04330 and BCB69_RS00910 and BCB69_RS03145 and BCB69_RS04350 and BCB69_RS05235 and BCB69_RS00895 and BCB69_RS00730 and BCB69_RS04645 and BCB69_RS01985 and BCB69_RS06265 and BCB69_RS01810 and BCB69_RS04655 and BCB69_RS00795 and BCB69_RS00905 and BCB69_RS01820 and BCB69_RS00870 and unknown gene and BCB69_RS03075 and BCB69_RS00865 and BCB69_RS00735 and BCB69_RS03065 and BCB69_RS00845 and BCB69_RS02870 and BCB69_RS01990 and BCB69_RS00835 and BCB69_RS03080 and BCB69_RS06300 and BCB69_RS00820 and BCB69_RS03735 and BCB69_RS00830 and BCB69_RS01970 and BCB69_RS00745 and BCB69_RS02995 and BCB69_RS05390 and BCB69_RS01615 and BCB69_RS00825 and BCB69_RS00065 and BCB69_RS00940 and BCB69_RS04650 and BCB69_RS03580 and BCB69_RS02815 and BCB69_RS00960 and BCB69_RS00165 and BCB69_RS00945 and BCB69_RS03615 and unknown gene and BCB69_RS03740 and BCB69_RS02505 and BCB69_RS00815 and BCB69_RS00480 and BCB69_RS00915 and BCB69_RS02990 and BCB69_RS00245 and BCB69_RS00860 and BCB69_RS00900 and BCB69_RS01915 and BCB69_RS00890 and BCB69_RS00855 and BCB69_RS03320 and BCB69_RS00950 and BCB69_RS00875

4. RNA transcription (rtranscription)
   → RNA transcription  (cytosol)
   Genes: BCB69_RS02120 and (BCB69_RS00290 or BCB69_RS01340) and unknown gene and BCB69_RS00500 and unknown gene and BCB69_RS00955 and unknown gene and (BCB69_RS03345 or BCB69_RS01525) and BCB69_RS04500 and BCB69_RS00170 and unknown gene and BCB69_RS00285 and BCB69_RS04310

Boundary reactions, cytosol, leaves the system: 5-deoxyribose; Biotin; L-homocysteine.

Boundary reactions, extracellular space, both ways: meso-2,6-Diaminoheptanedioate; 4-Aminobenzoate; 4-hydroxybenzoate; Acetate; Acetaldehyde; Adenosylcobalamin; 2-Oxoglutarate; L-alanine; L-arginine; L-asparagine; Biotin; calcium(2+); Cob(I)alamin; Cob(II)alamin; Cadmium; L-cysteinylglycine; Chloride; Carbon dioxide; Co2+; chromate; Cu2+; 2-deoxy-D-ribose; Fe2+; Fe3+; glycolaldehyde; L-glutamine; L-glutamate; Oxidized glutathione; proton; Water; Hg2+; L-histidine; Hypoxanthine; L-isoleucine; potassium; L-lactate; L-leucine; L-lysine; L-malate; D-Methionine; L-methionine; L-methionine-R-sulfoxide; L-Methionine Sulfoxide; magnesium; Mn2+; Menaquinone 7; Sodium; Nicotinate; Ammonium; Nitrite; O2; Ornithine; Lead; L-phenylalanine; Protoheme; hydrogenphosphate; (R)-Pantothenate; Propionate; Diphosphate; L-proline; Putrescine; D-ribose; Siroheme; sulfate; Spermidine; Succinate; Thiamin; L-threonine; L-tryptophan; L-tyrosine; uracil; L-valine; Xanthine; Zinc.

Boundary reactions, cytosol, both ways: Produced biomass; Peptidoglycan polymer (n-1 subunits).